Organism: Solanum tuberosum
Source: MapMan bin assignment (Mercator4 v7, UniTato)

Genes assigned to this bin (16):
Soltu.DM.03G004870 Soltu.DM.03G004900 Soltu.DM.09G005700 Soltu.DM.03G011460 Soltu.DM.05G026870 Soltu.DM.09G005690 Soltu.DM.09G005710 Soltu.DM.10G005900 Soltu.DM.03G011490 Soltu.DM.03G004920 Soltu.DM.03G011440 Soltu.DM.03G011450 Soltu.DM.05G017030 Soltu.DM.10G020990 Soltu.DM.03G011480 Soltu.DM.09G005720

MapMan bin: 8 > 2 > 1 > 1 > 1
Identifier: 8.2.1.1.1
Parent bin: Secondary metabolism > phenolics biosynthesis > p-coumaroyl-CoA biosynthesis > phenylalanine ammonia lyase activity
